Transferases: transferring phosphorus-containing groups (EC 2.7) in the metabolic network rhea_NANEQ of Nanoarchaeum equitans (strain Kin4-M)

- CCA tRNA nucleotidyltransferase: a tRNA precursor + 2 CTP + ATP <=> a tRNA with a 3' CCA end + 3 diphosphate [generic compartment 1]. Genes: NEQ152. EC 2.7.7.72
- DNA-directed RNA polymerase: RNA(n) + a ribonucleoside 5'-triphosphate <=> diphosphate + RNA(n+1) [generic compartment 1]. Genes: NEQ338 or NEQ182. EC 2.7.7.6
- DNA-directed DNA polymerase: diphosphate + DNA(n+1) <=> DNA(n) + a 2'-deoxyribonucleoside 5'-triphosphate [generic compartment 1]. Genes: NEQ420. EC 2.7.7.7
